3-phenylpropanoate degradation in Nitrincola tibetensis

Class: Aromatic compound metabolism. Proteins placed by automatic annotation (unreviewed entries).

Member: 3-(3-hydroxy-phenyl)propanoic acid hydroxylase (EC 1.14.13.127). Genes: mhpA (DN062_02965, A0A364NQ90)
  3-(3-hydroxyphenyl)propanoate + NADH + O2 + H(+) = 3-(2,3-dihydroxyphenyl)propanoate + NAD(+) + H2O [RHEA:24785]
  (2E)-3-(3-hydroxyphenyl)prop-2-enoate + NADH + O2 + H(+) = (2E)-3-(2,3-dihydroxyphenyl)prop-2-enoate + NAD(+) + H2O [RHEA:27846]
Member: 3-carboxyethylcatechol 2,3-dioxygenase (EC 1.13.11.16). Genes: mhpB (DN062_02970, A0A364NQC0)
  (2E)-3-(2,3-dihydroxyphenyl)prop-2-enoate + O2 = (2Z,4E,7E)-2-hydroxy-6-oxonona-2,4,7-trienedioate + H(+) [RHEA:25054]
  3-(2,3-dihydroxyphenyl)propanoate + O2 = (2Z,4E)-2-hydroxy-6-oxonona-2,4-dienedioate + H(+) [RHEA:23840]
